Staphyloxanthin biosynthesis in Chitinophaga agrisoli

Class: Carotenoid biosynthesis. Proteins placed by automatic annotation (unreviewed entries).

Other members. Genes: F0L74_19630 (A0A5B2VH48)
